Organism: Porphyromonas loveana. Proteins placed by automatic annotation (unreviewed entries).

Sub-pathway: CDP-diacylglycerol from sn-glycerol 3-phosphate
Step 3 of 3: phosphatidate cytidylyltransferase (EC 2.7.7.41). Genes: C7382_10116 (A0A2U1FSE0)
  a 1,2-diacyl-sn-glycero-3-phosphate + CTP + H(+) = a CDP-1,2-diacyl-sn-glycerol + diphosphate [RHEA:16229]

Pathway: CDP-diacylglycerol biosynthesis (phospholipid metabolism) in Porphyromonas loveana.
